Organism: Bos taurus

Inferred computationally, by protein orthology, from the curated human pathway; names of forms and residue numbers follow that pathway's proteins.

Steps (the source gives no order):

Reaction 1: CDK4 inhibitors bind CDK4
p-T172-CDK4:CCND + CDK4 inhibitors => p-T172-CDK4:CCND:CDK4 inhibitors
Compartment: nucleoplasm
Where:
  p-T172-CDK4:CCND = any of p-T172-CDK4:CCND1, p-T172-CDK4:CCND2, p-T172-CDK4:CCND3
  p-T172-CDK4:CCND1 = complex of CCND1, p-T172-CDK4
  p-T172-CDK4: with O-phospho-L-threonine at 172
  p-T172-CDK4:CCND2 = complex of p-T172-CDK4, CCND2
  p-T172-CDK4:CCND3 = complex of p-T172-CDK4, CCND3
  CDK4 inhibitors = any of CDK4 inhibitors (CCND1), CDK4 inhibitors (CCND2), CDK4 inhibitors (CCND3)
  CDK4 inhibitors (CCND1) = any of LY2835219, alvocidib, fascaplysin, G1T38, PD-0332991, R547, RGB-286638, LEE011, P276-00, RO0505124, RO0506220, G1T28, P1446A, SHR6390, K00024, ebvaciclib, milciclib
  LY2835219 = abemaciclib [Guide to Pharmacology:7382]
  alvocidib = alvocidib [Guide to Pharmacology:5680]
  fascaplysin = fascaplysin [Guide to Pharmacology:5969]
  G1T38 = lerociclib [Guide to Pharmacology:10313]
  PD-0332991 = palbociclib [Guide to Pharmacology:7380]
  R547 = R547 [Guide to Pharmacology:5707]
  RGB-286638 = RGB-286638 [Guide to Pharmacology:7744]
  LEE011 = ribociclib [Guide to Pharmacology:7383]
  P276-00 = riviciclib [Guide to Pharmacology:7934]
  RO0505124 = Ro-0505124 [Guide to Pharmacology:8203]
  RO0506220 = Ro-0506220 [PubChem Compound:9933545]
  G1T28 = trilaciclib [Guide to Pharmacology:9626]
  P1446A = voruciclib [Guide to Pharmacology:9923]
  SHR6390 = dalpiciclib [Guide to Pharmacology:11189]
  K00024 = Cdk4 inhibitor [Guide to Pharmacology:5950]
  ebvaciclib = PF-06873600 [Guide to Pharmacology:10426]
  milciclib = milciclib [Guide to Pharmacology:7938]
  CDK4 inhibitors (CCND2) = any of LY2835219, SHR6390, PD-0332991
  CDK4 inhibitors (CCND3) = any of LY2835219, SCH727965, PD-0332991, LEE011, SHR6390
  SCH727965 = dinaciclib [Guide to Pharmacology:7379]
  p-T172-CDK4:CCND:CDK4 inhibitors = any of p-T172-CDK4:CCND1:CDK4 inhibitors (CCND1), p-T172-CDK4:CCND2:CDK4 inhibitors (CCND2), p-T172-CDK4:CCND3:CDK4 inhibitors (CCND3)
  p-T172-CDK4:CCND1:CDK4 inhibitors (CCND1) = complex of p-T172-CDK4:CCND1, CDK4 inhibitors (CCND1)
  p-T172-CDK4:CCND2:CDK4 inhibitors (CCND2) = complex of CDK4 inhibitors (CCND2), p-T172-CDK4:CCND2
  p-T172-CDK4:CCND3:CDK4 inhibitors (CCND3) = complex of p-T172-CDK4:CCND3, CDK4 inhibitors (CCND3)
PMID: 28578693, 23807770, 30234987, 17363486, 17121911, 28418845, 29269870, 26826116, 34110834, 26606677, 24919854, 27496135, 25486476, 16476733, 30724426, 10973815, 8674031, 12747775, 27146121, 33068248, 31831640, 15542782
Follows, from another pathway: CDK4/6:CCND complexes are activated by T-loop phosphorylation of CDK4/6

Reaction 2: CDK6 inhibitors bind CDK6
CDK6 inhibitors + p-T177-CDK6:CCND => p-T177-CDK6:CCND:CDK6 inhibitors
Compartment: nucleoplasm
Where:
  CDK6 inhibitors = any of CDK6 inhibitors (CCND1), CDK6 inhibitors (CCND2), CDK6 inhibitors (CCND3)
  CDK6 inhibitors (CCND1) = any of LY2835219, SCH727965, fascaplysin, PD-0332991, LEE011, P1446A, SHR6390, ebvaciclib
  CDK6 inhibitors (CCND2) = any of PD-0332991, LY2835219, SHR6390
  CDK6 inhibitors (CCND3) = any of G1T38, G1T28, SHR6390, PD-0332991, P276-00, LEE011
  p-T177-CDK6:CCND = any of p-T177-CDK6:CCND1, p-T177-CDK6:CCND2, p-T177-CDK6:CCND3
  p-T177-CDK6:CCND1 = complex of phospho-CDK6, CCND1
  phospho-CDK6: with O-phospho-L-threonine at 177
  p-T177-CDK6:CCND2 = complex of phospho-CDK6, CCND2
  p-T177-CDK6:CCND3 = complex of phospho-CDK6, CCND3
  p-T177-CDK6:CCND:CDK6 inhibitors = any of p-T177-CDK6:CCND1:CDK6 inhibitors (CCND1), p-T177-CDK6:CCND2:CDK6 inhibitors (CCND2), p-T177-CDK6:CCND3:CDK6 inhibitors (CCND3)
  p-T177-CDK6:CCND1:CDK6 inhibitors (CCND1) = complex of p-T177-CDK6:CCND1, CDK6 inhibitors (CCND1)
  p-T177-CDK6:CCND2:CDK6 inhibitors (CCND2) = complex of p-T177-CDK6:CCND2, CDK6 inhibitors (CCND2)
  p-T177-CDK6:CCND3:CDK6 inhibitors (CCND3) = complex of CDK6 inhibitors (CCND3), p-T177-CDK6:CCND3
PMID: 28578693, 17363486, 28607489, 28418845, 29269870, 26826116, 34110834, 26606677, 24919854, 27496135, 25486476, 30724426, 10973815, 27146121, 33068248, 15542782
Follows, from another pathway: CDK4/6:CCND complexes are activated by T-loop phosphorylation of CDK4/6

Members (5): CCND1, CCND2, CCND3, CDK4, CDK6

Pathway: Drug-mediated inhibition of CDK4/CDK6 activity
Reactome R-BTA-9754119

Part of: Cyclin D associated events in G1

PMID: 32346095, 25633797, 29731395, 32289274